AGORA2 Paeniclostridium sordellii UMC164: genome-scale metabolic model of Paeniclostridium sordellii UMC164 (version 2.01)
AGORA2 reconstructs the metabolism of human-associated microbes: drafts from KBase/ModelSEED refined with the DEMETER pipeline (Heinken et al. 2023, PMID 36658342).

The model has 1085 reactions, 997 metabolites and 691 genes. Metabolites by compartment: cytoplasm 856, extracellular 141.
Reactions are grouped by the subsystem they have in other AGORA2 strains.

Subsystems (reactions, genes):
- Exchange/demand reaction: 151, 110
- Transport, extracellular: 150, 135
- Glycerophospholipid metabolism: 148, 19
- Fatty acid synthesis: 82, 8
- Nucleotide interconversion: 44, 32
- Cell wall biosynthesis: 36, 21
- Glycolysis/gluconeogenesis: 29, 27
- Vitamin B12 metabolism: 23, 12
- Folate metabolism: 22, 17
- Pyrimidine synthesis: 22, 16
- Pyruvate metabolism: 18, 21
- Peptide metabolism: 18, 7
- Valine, leucine, and isoleucine metabolism: 17, 3
- Arginine and proline metabolism: 17, 34
- Aminosugar metabolism: 15, 18
- Terpenoid backbone biosynthesis: 14, 10
- Pentose phosphate pathway: 14, 15
- Citric acid cycle: 13, 11
- Ubiquinone and other terpenoid-quinone biosynthesis: 13, 0
- Phenylalanine metabolism: 13, 9
- Methionine and cysteine metabolism: 12, 13
- Pyrimidine catabolism: 12, 11
- Purine synthesis: 11, 9
- Glycine, serine, alanine, and threonine metabolism: 11, 11
- Purine catabolism: 9, 11
- CoA synthesis: 9, 7
- Vitamin B2 metabolism: 9, 8
- Fructose and mannose metabolism: 9, 10
- Propanoate metabolism: 9, 6
- NAD metabolism: 9, 10
- Glutamate metabolism: 8, 11
- Butanoate metabolism: 7, 5
- Pentose and glucuronate interconversions: 7, 5
- Glyoxylate and dicarboxylate metabolism: 7, 5
- Thiamine metabolism: 7, 10
- Alanine and aspartate metabolism: 6, 13
- Respiration: 6, 9
- Galactose metabolism: 6, 10
- Biotin metabolism: 5, 7
- Heme synthesis: 5, 5
- Lysine metabolism: 5, 5
- Vitamin B6 metabolism: 5, 3
- Histidine metabolism: 5, 5
- Nucleotide salvage pathway: 4, 5
- Urea cycle: 4, 4
- Cholesterol metabolism: 4, 5
- Starch and sucrose metabolism: 4, 4
- Beta-alanine metabolism: 3, 1
- Plant polysaccharide degradation: 3, 1
- Tyrosine metabolism: 2, 10
- Tryptophan metabolism: 2, 1
- Fatty acid oxidation: 2, 3
- Glutathione metabolism: 2, 7
- Sulfur metabolism: 2, 4
- tRNA Charging: 2, 2
- ROS detoxification: 2, 5
- Benzoate degradation: 1, 0
- Tetrahydrobiopterin metabolism: 1, 1
- Miscellaneous: 1, 1
- Naphthalene degradation: 1, 1
- Unassigned: 1, 3
- Oxidative phosphorylation: 1, 1
- Lipoate metabolism: 1, 1
- Biosynthesis of siderophore group nonribosomal peptides: 1, 1
- Selenoamino acid metabolism: 1, 1
- Others: 1, 1
- Reactions with no subsystem: 1, 0